One subsystem of AGORA2 Rhodococcus equi 103S, a genome-scale metabolic model of Rhodococcus equi 103S, version 2.01: 4 reactions and 27 genes.

reaction | equation | compartment | EC | gene rule | PMID
Retinol Dehydrogenase (All-Trans) | NAD+ + All-trans-Retinol <-> H+ + NADH + All-trans-Retinal | cytosol | 1.1.1.1, 1.1.1.105 | REQ_RS18790 or REQ_RS17970 or REQ_RS14215 or WP_005512363.1 or WP_041674470.1 or REQ_RS21170 or WP_005512597.1 or WP_037085296.1 or WP_013416941.1 or WP_013414659.1 or REQ_RS13390 or REQ_RS21610 or REQ_RS10725 or WP_013414966.1 or REQ_RS22130 or REQ_RS06600 or REQ_RS15025 or WP_013416902.1 or WP_041674469.1 or REQ_RS17730 or REQ_RS17690 or REQ_RS04240 or WP_013416558.1 or REQ_RS17180 | -
Retinol Isomerase (11-Cis) | All-trans-Retinol <-> 11-cis-retinol | cytosol | 5.2.1.7 | WP_005513397.1 | -
Long-Chain-Alcohol O-Fatty-Acyltransferase | Palmitoyl-CoA (n-C16:0CoA) + 11-cis-retinol <-> 11-Cis-Retinyl-Palmitate + CoA | cytosol | 2.3.1.75, 2.3.1.76, 2.3.1.135 | WP_013417108.1 or REQ_RS19250 | -
Acyl-CoA:retinol O-acyltransferase | Acyl coenzyme A + All-trans-Retinol <-> Retinyl Ester + CoA + H+ | cytosol | - | WP_013417108.1 or REQ_RS19250 | -

Subsystem: Vitamin A metabolism